# Ss18l1
Organism: Mus musculus (translated from human by orthology)
Evidence: text mining, prediction, high-throughput screens or automatic expansion of pathway diagrams; not curated as such by hand
Identifier: Q8BW22
Protein name: Calcium-responsive transactivator

Text-mined or predicted regulation:
1. Transcription factors without a cited paper, each regulates transcription of Ss18l1: Cebpa, Ctcf, E2f1, Ets1, Hnf4a, Mitf, Sox2, Tfap2c [PAZAR, DoRothEA confidence D]; Egr1 [JASPAR, PAZAR, ReMap, DoRothEA confidence B]; Esrra, Mafk [ENCODE-proximal]; Mbd2 [ReMap, DoRothEA confidence D]